Heme A biosynthesis in Salicibibacter cibarius

Class: Porphyrin-containing compound metabolism. Proteins placed by automatic annotation (unreviewed entries).

Sub-pathway: heme A from heme O
Step 1 of 1: heme a synthase (EC 1.17.99.9). Genes: ctaA (HUG15_15150, A0A7T6Z4C5)
  Fe(II)-heme o + 2 A + H2O = Fe(II)-heme a + 2 AH2 [RHEA:63388]
